A KEGG organism pathway
Organism: Collinsella sp. zg1085 (Prokaryotes > Bacteria > Actinomycetota > Collinsella)
Genes are placed on KEGG's reference pathway by orthology. The organism may not use every step.

Reaction sequence 1
(1) L-Serine => O-Acetyl-L-serine. L-Serine + Acetyl-CoA <=> O-Acetyl-L-serine + CoA (R00586, EC 2.3.1.30). Catalysed by serine O-acetyltransferase: cysE (KPC83_00375).
(2) O-Acetyl-L-serine + Hydrogen sulfide => L-Cysteine. O-Acetyl-L-serine + Hydrogen sulfide <=> L-Cysteine + Acetate (R00897, EC 2.5.1.47). Catalysed by cysteine synthase: cysK (KPC83_05245).

Further reactions
3'-Phosphoadenylyl sulfate => Adenylyl sulfate. 3'-Phosphoadenylyl sulfate + H2O <=> Adenylyl sulfate + Orthophosphate (R00508, EC 3.1.3.7). Catalysed by bifunctional oligoribonuclease and PAP phosphatase NrnA: KPC83_03620.
O-Succinyl-L-homoserine + Hydrogen sulfide => Succinate + L-Homocysteine. O-Succinyl-L-homoserine + Hydrogen sulfide <=> L-Homocysteine + Succinate (R01288, EC 2.5.1.-). Catalysed by O-succinylhomoserine sulfhydrylase: KPC83_03570.
L-Homoserine => O-Succinyl-L-homoserine. Succinyl-CoA + L-Homoserine <=> CoA + O-Succinyl-L-homoserine (R01777, EC 2.3.1.46). Catalysed by homoserine O-succinyltransferase/O-acetyltransferase: metA (KPC83_00515).

This pathway is Sulfur metabolism - Collinsella sp. zg1085.
KEGG pathway coll00920
Class: Metabolism > Energy metabolism

Modules complete in this genome
Cysteine biosynthesis, serine => cysteine (M00021)
